Sec pathway in Methylocaldum marinum S8

Genome GCF_003584645.1 (Gammaproteobacteria); 8 of 9 orthologous groups present.

- SecA, Preprotein translocase subunit SecA (COG0653): sS8_RS22500 (WP_119631731.1, 907 aa)
- SecB, Preprotein translocase subunit SecB (COG1952): sS8_RS22545 (WP_119631740.1, 153 aa)
- SecE, Preprotein translocase subunit SecE (COG0690): sS8_RS15985 (WP_119630480.1, 125 aa)
- SecG, Protein translocase subunit SecG (COG1314): sS8_RS08660 (WP_119629300.1, 123 aa)
- SecY, Preprotein translocase subunit SecY (COG0201): sS8_RS13065 (WP_119630016.1, 441 aa)
- Srp, Signal recognition particle GTPase Srp/Ffh (COG0541): sS8_RS08810 (WP_119629327.1, 452 aa)
- FtsY, Signal recognition particle GTPase FtsY (COG0552): sS8_RS22095 (WP_119631656.1, 670 aa)
- YidC, Membrane protein insertase Oxa1/YidC/SpoIIIJ (COG0706): sS8_RS18135 (WP_119630991.1, 546 aa)
Not found in this genome: Oxa1 (COG1422)
